Peptidoglycan biosynthesis in unclassified Sutterellaceae (metagenomic species pangenome msp_1958)
Subsystem of Gut microbiome atlas model msp_1958, a genome-scale metabolic model of unclassified Sutterellaceae (metagenomic species pangenome msp_1958). It holds 8 reactions.
The model file names no subsystems; reactions are grouped by the subsystem or pathway that their identifiers have in BiGG, VMH, KEGG or MetaCyc, so a group may be only a fragment of its pathway.

1. UDP-N-acetylmuramoyl-L-alanyl-D-glutamyl-L-lysine:alanyl-D-alanine (rxn03140), EC 6.3.2.10
   ATP + Ala-Ala + UDP-N-acetylmuramoyl-L-alanyl-D-glutamyl-L-lysine -> ADP + Phosphate + H+ + UDP-N-acetylmuramoyl-L-alanyl-D-glutamyl-L-lysyl-D-alanyl-D-alanine  (cytosol)

2. UDP-N-acetylmuramoyl-L-alanyl-D-glutamyl-L-lysine:alanyl-D-alanine (rxn03141), EC 6.3.2.10
   ATP + Ala-Ala + UDP-N-acetylmuramoyl-L-alanyl-gamma-D-glutamyl-L-lysine -> ADP + Phosphate + H+ + UDPMurAc(oyl-L-Ala-D-gamma-Glu-L-Lys-D-Ala-D-Ala)  (cytosol)

3. UDPMurAc(oyl-L-Ala-D-gamma-Glu-L-Lys-D-Ala-D-Ala):undecaprenyl- (rxn03903), EC 2.7.8.13
   Undecaprenylphosphate + UDPMurAc(oyl-L-Ala-D-gamma-Glu-L-Lys-D-Ala-D-Ala) <-> UMP + MurAc(oyl-L-Ala-D-gamma-Glu-L-Lys-D-Ala-D-Ala)-diphospho- undecaprenol  (cytosol)

4. UDPMurAc(oyl-L-Ala-D-gamma-Glu-L-Lys-D-Ala-D-Ala):undecaprenyl- (rxn03904), EC 2.7.8.13
   Undecaprenylphosphate + UDP-N-acetylmuramoyl-L-alanyl-D-glutamyl-6-carboxy-L-lysyl-D-alanyl- D-alanine <-> UMP + Undecaprenyl-diphospho-N-acetylmuramoyl-L-alanyl-D-glutamyl-meso-2-6-diaminopimeloyl-D-alanyl-D-alanine  (cytosol)

5. UDP-N-acetylglucosamine-N-acetylmuramyl-(pentapeptide)pyrophosphoryl-undecaprenol N-acetylglucosamine transferase (rxn03408), EC 2.4.1.227
   UDP-N-acetylglucosamine + Undecaprenyl-diphospho-N-acetylmuramoyl-L-alanyl-D-glutamyl-meso-2-6-diaminopimeloyl-D-alanyl-D-alanine <-> UDP + Undecaprenyl-diphospho-N-acetylmuramoyl--N-acetylglucosamine-L-ala-D-glu-meso-2-6-diaminopimeloyl-D-ala-D-ala  (cytosol)

6. UDP-N-acetylglucosamine-N-acetylmuramyl-(pentapeptide)pyrophosphoryl-undecaprenol N-acetylglucosamine transferase (rxn03933), EC 2.4.1.227
   UDP-N-acetylglucosamine + MurAc(oyl-L-Ala-D-gamma-Glu-L-Lys-D-Ala-D-Ala)-diphospho- undecaprenol <-> UDP + Undecaprenyl-diphospho-N-acetylmuramoyl-(N-acetylglucosamine)-L-alanyl-gamma-D-glutamyl-L-lysyl-D-alanyl-D-alanine  (cytosol)

7. Undecaprenyl-diphospho-N-acetylmuramoyl-(N-acetylglucosamine)- (rxn03407), EC 6.3.1.2
   ATP + NH3 + Undecaprenyl-diphospho-N-acetylmuramoyl-(N-acetylglucosamine)-L-alanyl-gamma-D-glutamyl-L-lysyl-D-alanyl-D-alanine -> ADP + Phosphate + H+ + Undecaprenyl-diphospho-N-acetylmuramoyl-(N-acetylglucosamine)-L-alanyl-D-isoglutaminyl-L-lysyl-D-alanyl-D-alanine  (cytosol)

8. Undecaprenyl-diphosphate phosphohydrolase (rxn03901), EC 3.6.1.27
   H2O + Bactoprenyl diphosphate -> Phosphate + H+ + Undecaprenylphosphate  (cytosol)